Clusters of the STRING functional association network
Organism: Gallus gallus

Nuclear membrane protein complex, and Nuclear pore localization: SCAI, SHCBP1, LMINA, LBR, SYNE3, SYNE2, CASP6, SYNE1, LMNB1, E1C5H3_CHICK, SUN2, BANF1, TESMIN, LOC101751416, LOC428505, LRRC46, LOC107055859, SUN1, LOC770839, ENSGALP00000068595, ENSGALP00000068920, LMNA-2, LOC415787, LMNA, LOC776146, ENSGALP00000072469, ENSGALP00000072494, SPAG4
Nuclear membrane protein complex, and Nuclear pore localization: LMINA, LBR, SYNE3, SYNE2, CASP6, SYNE1, LMNB1, E1C5H3_CHICK, SUN2, BANF1, LOC101751416, LOC428505, LOC107055859, SUN1, LOC770839, ENSGALP00000068595, ENSGALP00000068920, LMNA-2, LOC415787, LMNA, LOC776146, ENSGALP00000072469, ENSGALP00000072494
Sad1 / UNC-like C-terminal: SYNE3, E1C5H3_CHICK, LOC101751416, LOC428505, LOC107055859, LOC770839, ENSGALP00000068595, ENSGALP00000068920, LOC415787, LOC776146, ENSGALP00000072469
Nuclear membrane protein complex: SYNE3, LOC101751416, LOC428505, LOC776146, ENSGALP00000072469
Cytoskeleton-nuclear membrane anchor activity, and Lamin tail domain: LBR, SYNE2, SYNE1, LMNB1, SUN2, BANF1, SUN1, LMNA-2
Mixed, incl. Parallel beta-helix repeats, and Tesmin/TSO1-like CXC domain: SCAI, SHCBP1, TESMIN, LRRC46, SPAG4
Mixed, incl. Plectin repeat, and Beta-thymosin: PPEF1, TM4SF18, TMSB15B, IRX6, ENSGALP00000065778, LOC107050990, ENSGALP00000068375, ENSGALP00000068509, LOC107050955, ENSGALP00000070307, RAPH1
Mixed, incl. Beta-thymosin, and Serine/threonine-specific protein phosphatase/bis(5-nucleosyl)-tetraphosphatase: PPEF1, TM4SF18, TMSB15B, IRX6, ENSGALP00000065778, RAPH1
Plectin repeat, and Microtubule-binding calmodulin-regulated spectrin-associated: LOC107050990, ENSGALP00000068375, ENSGALP00000068509, LOC107050955, ENSGALP00000070307
Mostly uncharacterized, incl. GRAM domain, and ADAP, PH domain 1: WBP2, FAM81A, SBK2, NRROS, LYPD6B, GPR171, LUZP2, ADAP2, MHM2, ARHGAP15, GTDC1, BT2A1L, LOC100859551, REEP5, RP11-385D13.1, RALY
Mostly uncharacterized, incl. ADAP, PH domain 1, and Transforming growth factor beta activation: FAM81A, SBK2, NRROS, LYPD6B, GPR171, ADAP2, MHM2, ARHGAP15, GTDC1, RP11-385D13.1, RALY
Mixed, incl. Transforming growth factor beta activation, and G protein-coupled purinergic nucleotide receptor activity: FAM81A, NRROS, GPR171, MHM2, RP11-385D13.1
Mixed, incl. GRAM domain, and Immunoglobulin C1-set domain: WBP2, LUZP2, BT2A1L, LOC100859551, REEP5
Mixed, incl. Thymidylate synthase, and Glycine cleavage complex: GLDC, DHFR, FPGS, GCSH, ENSGALP00000053038, TYMS, ENSGALP00000068833, ENSGALP00000071758
Mostly uncharacterized, incl. Pectin metabolic process, and Spectrin-binding region of Ca2+-Calmodulin: GLT8D1, CAMSAP1, IFFO1, ZBTB34, CMC4, FAM120C, ENSGALP00000045013, NEK4, C14H7ORF62, CMC2, SUCO, ZMYND12, COA4, TTLL2
Mixed, incl. Pectin metabolic process, and Cytochrome c oxidase biogenesis protein Cmc1 like: GLT8D1, CMC4, NEK4, CMC2, COA4
Mixed, incl. Spectrin-binding region of Ca2+-Calmodulin, and Protein-glutamic acid ligase activity: CAMSAP1, ZBTB34, FAM120C, SUCO, TTLL2
Mostly uncharacterized, incl. Vitamin B6 metabolism, and Zinc finger, LIM-type: CSRP1, KRTAP10-4, RRNAD1, DAB2IP, PRR16, ARAP3, CCAR1, BEAN1, CCDC61, NLRX1, FAM174B, LOC101749809, CDX4, KLHL23, LEMD3, SETD4, CNKSR2, FNDC4, PHOSPHO2, PDXP, TMEM154, PDZD3, SREK1IP1, EYA4, CSRP2, SOX21, LASP1, LRRC7, PNPO, SREK1, CARMIL3, SRGAP3, FABP9, ZNF302, PHPT1, CSMD3, ENSGALP00000064843, PDXK, NUDT8, TMEM200C, ENSGALP00000068518, CREG2, APOLD1, STOX2, SFXN3, CCDC50, HIC2, ZYX, ZFAT
Mixed, incl. Vitamin B6 metabolism, and Zinc finger, LIM-type: CSRP1, KRTAP10-4, CCAR1, BEAN1, CCDC61, NLRX1, FAM174B, LEMD3, FNDC4, PHOSPHO2, PDXP, PDZD3, SREK1IP1, EYA4, CSRP2, SOX21, LASP1, PNPO, SREK1, FABP9, ZNF302, PHPT1, CSMD3, ENSGALP00000064843, PDXK, NUDT8, CREG2, APOLD1, STOX2, SFXN3, CCDC50, HIC2, ZYX, ZFAT
Mixed, incl. Nuclear envelope lumen, and Zinc finger, LIM-type: CSRP1, KRTAP10-4, CCAR1, CCDC61, LEMD3, FNDC4, SREK1IP1, CSRP2, LASP1, SREK1, FABP9, ZNF302, PHPT1, ENSGALP00000064843, CREG2, STOX2, SFXN3, HIC2, ZYX, ZFAT
Mixed, incl. Nuclear envelope lumen, and Man1-Src1p-C-terminal domain: CCAR1, CCDC61, LEMD3, FNDC4, SREK1IP1, SREK1, FABP9, ZNF302, ENSGALP00000064843, CREG2, STOX2, SFXN3, HIC2
Mixed, incl. Man1-Src1p-C-terminal domain, and Pyridoxamine 5-phosphate oxidase: LEMD3, SREK1IP1, SREK1, ZNF302, CREG2
Nebulin repeat, and Alpha-actinin binding: CSRP1, KRTAP10-4, LASP1, ZYX, ZFAT
Mixed, incl. Vitamin B6 metabolism, and Apolipoprotein L: BEAN1, NLRX1, FAM174B, PHOSPHO2, PDXP, PDZD3, EYA4, SOX21, PNPO, CSMD3, PDXK, NUDT8, APOLD1, CCDC50
Mixed, incl. Apolipoprotein L, and acetyl-CoA catabolic process: BEAN1, FAM174B, SOX21, CSMD3, NUDT8, APOLD1
Mixed, incl. Connector enhancer of kinase suppressor of ras, and Caudal homeobox: RRNAD1, DAB2IP, PRR16, ARAP3, LOC101749809, CDX4, KLHL23, SETD4, CNKSR2, TMEM154, LRRC7, CARMIL3, SRGAP3, TMEM200C, ENSGALP00000068518
Mixed, incl. Connector enhancer of kinase suppressor of ras, and Histone H3-K4 dimethylation: DAB2IP, LOC101749809, KLHL23, SETD4, CNKSR2, LRRC7, CARMIL3, SRGAP3
Mixed, incl. Caudal homeobox, and Domain of unknown function (DUF4589): PRR16, ARAP3, CDX4, TMEM154, TMEM200C, ENSGALP00000068518
Mostly uncharacterized, incl. Detection of temperature stimulus, and Lateral line system development: CTXN1, ATP10B, PRDM12, GLRA4, LRRK1, NIF3L1, SLC38A11, PKDCCB, OBSL1, ZNF142, PRPF40A, SULT4A1, PDZRN4, PHOX2B, OPHN1, CHIR-IG1-5-2, KLHL30, PTPRN, TPBGL, DRGX, CHIR-IG1-5, NHLH2, INSM2, LOC112533016, LOC101748113, PROX2, PLEKHB2, LOC107055489, C16orf96
Mostly uncharacterized, incl. Domain of unknown function (DUF4795), and Protein-tyrosine phosphatase receptor IA-2: ATP10B, GLRA4, NIF3L1, SLC38A11, OBSL1, ZNF142, PRPF40A, OPHN1, CHIR-IG1-5-2, KLHL30, PTPRN, TPBGL, CHIR-IG1-5, PLEKHB2, LOC107055489, C16orf96
Mixed, incl. Domain of unknown function (DUF4795), and Protein-tyrosine phosphatase receptor IA-2: NIF3L1, SLC38A11, ZNF142, PRPF40A, KLHL30, PTPRN, PLEKHB2, C16orf96
De novo IMP biosynthetic process: PPAT, ATIC, ENSGALP00000068655, ENSGALP00000070900, PAICS, ENSGALP00000072814
Mixed, incl. Glycosylceramide flippase activity, and C-type lectin (CTL) or carbohydrate-recognition domain (CRD): ATP10B, CHIR-IG1-5-2, TPBGL, CHIR-IG1-5, LOC107055489
Mixed, incl. Detection of temperature stimulus, and Lateral line system development: CTXN1, PRDM12, LRRK1, PKDCCB, SULT4A1, PDZRN4, PHOX2B, DRGX, NHLH2, INSM2, LOC112533016, LOC101748113, PROX2
Mixed, incl. Cortexin of kidney, and C-terminal of Roc, COR, domain: CTXN1, LRRK1, PKDCCB, SULT4A1, PDZRN4, PROX2
Mostly uncharacterized, incl. Ras association (RalGDS/AF-6) domain, and Negative regulation of JNK cascade: ANGPTL2, NCDN, TMEM132D, LEMD2, TAOK1, SH2B3, ZC3H18, RASSF7, SPPL3, LOC771388, GAB3, SLC24A3, SLC35E3, RASSF6, F1NA43_CHICK, UTS2RL, RASL11B, SGCB, SFT2D2, RASSF9, ETV3L, AATK, RASSF10, MECOM, ZFYVE21, ZXDC, MDFI, RAPGEFL1, SHISA4, KLHL21, PPM1F, ELF2, ADARB1, ADARB2, PLEKHG5, PHRF1, NAXE, WBP2NL, MLLT11, PEBP1, TTC24, C7orf57, CCDC92, RASSF8, OGFOD3, ENSGALP00000069341, TAOK3, FAIM, YPEL1, RASSF5, C1orf159, LOH11CR2A, IGFBP4, ENSGALP00000071466, ICAM5, ANKRD11, RASSF1
Mixed, incl. Ras association (RalGDS/AF-6) domain, and Erythroblast transformation specific domain: NCDN, LEMD2, ZC3H18, RASSF7, SLC24A3, SLC35E3, RASSF6, RASL11B, SGCB, SFT2D2, RASSF9, ETV3L, AATK, RASSF10, ZFYVE21, ZXDC, MDFI, SHISA4, KLHL21, ELF2, ADARB1, PLEKHG5, NAXE, WBP2NL, MLLT11, TTC24, C7orf57, RASSF8, FAIM, YPEL1, RASSF5, LOH11CR2A, IGFBP4, ICAM5, ANKRD11, RASSF1
Mixed, incl. Ras-associating domain, and GRAM domain: NCDN, RASSF7, SLC24A3, SLC35E3, RASSF6, RASL11B, RASSF9, AATK, RASSF10, ZFYVE21, ZXDC, SHISA4, KLHL21, PLEKHG5, WBP2NL, C7orf57, RASSF8, FAIM, YPEL1, RASSF5, RASSF1
Mixed, incl. Yippee domain, and Proteasome localization: NCDN, SLC24A3, SLC35E3, RASL11B, ZFYVE21, ZXDC, SHISA4, KLHL21, PLEKHG5, YPEL1
Mixed, incl. Proteasome localization, and Sugar phosphate transporter domain: SLC24A3, SLC35E3, RASL11B, ZFYVE21, SHISA4
